A KEGG organism pathway
Organism: Streptomyces argyrophylli (Prokaryotes > Bacteria > Actinomycetota > Streptomyces)
The steps and any description are KEGG's general ones. This genome's genes are matched to them by orthology.

Reaction sequence 1 (genes listed for only part of it)
1) L-Lysine => 5-Aminopentanamide. L-Lysine + Oxygen <=> 5-Aminopentanamide + CO2 + H2O (R00449, EC 1.13.12.2). Catalysed by lysine 2-monooxygenase: HKX69_28950.
2) 5-Aminopentanamide => 5-Aminopentanoate. 5-Aminopentanamide + H2O <=> 5-Aminopentanoate + Ammonia (R02273, EC 3.5.1.30). Catalysed by 5-aminopentanamidase: HKX69_28945.
3) 5-Aminopentanoate <=> 5-Oxopentanoate. 5-Aminopentanoate + 2-Oxoglutarate <=> 5-Oxopentanoate + L-Glutamate (R02274, EC 2.6.1.48). Catalysed by 4-aminobutyrate aminotransferase / (S)-3-amino-2-methylpropionate transaminase / 5-aminovalerate transaminase: gabT (HKX69_09270).
4) 5-Oxopentanoate <=> Glutarate. 5-Oxopentanoate + NAD+ + H2O <=> Glutarate + NADH + H+ (R02401, EC 1.2.1.20). Catalysed by succinate-semialdehyde dehydrogenase / glutarate-semialdehyde dehydrogenase: HKX69_13655, HKX69_30305.
5) Glutarate + 2-Oxoglutarate => (S)-2-Hydroxyglutarate + Succinate. Reaction R12216. No gene is listed for this step.
6) (S)-2-Hydroxyglutarate => 2-Oxoglutarate. (S)-2-Hydroxyglutarate + Quinone <=> 2-Oxoglutarate + Hydroquinone (R12217, EC 1.1.5.13). Catalysed by (S)-2-hydroxyglutarate dehydrogenase: lhgO (HKX69_18360).
7) From the product of step 4: Glutarate => Glutaryl-CoA. Reaction R13035. No gene is listed for this step.
8) Glutaryl-CoA => Crotonoyl-CoA. Glutaryl-CoA + Electron-transferring flavoprotein <=> Crotonoyl-CoA + Reduced electron-transferring flavoprotein + CO2 (R02488, EC 1.3.8.6). Catalysed by glutaryl-CoA dehydrogenase: HKX69_27390.
9) Crotonoyl-CoA => (S)-3-Hydroxybutanoyl-CoA. (S)-3-Hydroxybutanoyl-CoA <=> Crotonoyl-CoA + H2O (R03026, EC 4.2.1.17). Catalysed by enoyl-CoA hydratase: HKX69_10420; 3-hydroxyacyl-CoA dehydrogenase / enoyl-CoA hydratase / 3-hydroxybutyryl-CoA epimerase: HKX69_04650.
10) (S)-3-Hydroxybutanoyl-CoA <=> Acetoacetyl-CoA. (S)-3-Hydroxybutanoyl-CoA + NAD+ <=> Acetoacetyl-CoA + NADH + H+ (R01975, EC 1.1.1.35). Catalysed by 3-hydroxyacyl-CoA dehydrogenase / enoyl-CoA hydratase / 3-hydroxybutyryl-CoA epimerase: HKX69_04650.
11) Acetoacetyl-CoA => Acetyl-CoA. 2 Acetyl-CoA <=> CoA + Acetoacetyl-CoA (R00238, EC 2.3.1.9). Catalysed by acetyl-CoA C-acetyltransferase: HKX69_04655, HKX69_10770, HKX69_20445.

Further reactions
  Enzyme N6-(dihydrolipoyl)lysine => Enzyme N6-(lipoyl)lysine. Enzyme N6-(dihydrolipoyl)lysine + NAD+ <=> Enzyme N6-(lipoyl)lysine + NADH + H+ (R07618, EC 1.8.1.4). Catalysed by dihydrolipoyl dehydrogenase: lpdA (HKX69_07305), lpdA (HKX69_25045).
  L-Lysine => N6-(L-1,3-Dicarboxypropyl)-L-lysine. N6-(L-1,3-Dicarboxypropyl)-L-lysine + NAD+ + H2O <=> L-Lysine + 2-Oxoglutarate + NADH + H+ (R00715, EC 1.5.1.7). Catalysed by saccharopine dehydrogenase (NAD+, L-lysine forming): HKX69_04965.
  4-Trimethylammoniobutanal => 4-Trimethylammoniobutanoate. 4-Trimethylammoniobutanal + NAD+ + H2O <=> 4-Trimethylammoniobutanoate + NADH + H+ (R03283, EC 1.2.1.3). Catalysed by aldehyde dehydrogenase (NAD+): HKX69_12900, HKX69_15445, HKX69_27595.

The pathway described above: Lysine degradation - Streptomyces argyrophylli
KEGG pathway sarg00310
Class: Metabolism > Amino acid metabolism
